Cell cycle organisation > organelle division > mitochondrion and peroxisome division > division factor (PMD)
Lupinus albus, MapMan bin assignment (PLAZA 5.0)

Identifier: 13.6.2.3
Parent bin: Cell cycle organisation > organelle division > mitochondrion and peroxisome division

Genes assigned to this bin (3):
- Lalb_Chr05g0211951
- Lalb_Chr10g0106721
- Lalb_Chr17g0348301
